RNA biosynthesis > transcriptional regulation > Homeobox  transcription factor superfamily > transcription factor (HD-ZIP IV)
Anthoceros agrestis, MapMan bin assignment (PLAZA 5.0)

Identifier: 15.5.3.3
Parent bin: RNA biosynthesis > transcriptional regulation > Homeobox  transcription factor superfamily

Genes assigned to this bin (1):
- AagrBONN_evm.TU.Sc2ySwM_344.3068
